Organism: Paracoccus alkanivorans. Proteins placed by automatic annotation (unreviewed entries).

Member: glucosamine-1-phosphate N-acetyltransferase (EC 2.3.1.157); UDP-N-acetylglucosamine diphosphorylase (EC 2.7.7.23). Genes: glmU (C9E81_11835, A0A3M0MC43)
  alpha-D-glucosamine 1-phosphate + acetyl-CoA = N-acetyl-alpha-D-glucosamine 1-phosphate + CoA + H(+) [RHEA:13725]
  N-acetyl-alpha-D-glucosamine 1-phosphate + UTP + H(+) = UDP-N-acetyl-alpha-D-glucosamine + diphosphate [RHEA:13509]

Pathway: LPS lipid A biosynthesis (bacterial outer membrane biogenesis) in Paracoccus alkanivorans.
